Threonine biosynthesis in Parashewanella tropica MEBiC05444

Genome GCF_004358445.1 (Gammaproteobacteria); 3 of 3 orthologous groups present.

- ThrB, Homoserine kinase (COG0083; EC 2.7.1.39): E2H97_RS00735 (WP_133408532.1, 323 aa)
- SrkA, Homoserine kinase (COG2334; EC 2.7.1.39): E2H97_RS15685 (WP_133408005.1, 346 aa)
- ThrC, Threonine synthase (COG0498; EC 4.2.3.1): E2H97_RS00740 (WP_133405347.1, 428 aa)
